Urate degradation in Streptomyces vinaceus

Class: Purine metabolism. Proteins placed by automatic annotation (unreviewed entries).

Sub-pathway: (S)-allantoin from urate
Step 1 of 3: factor independent urate hydroxylase (EC 1.7.3.3). Genes: pucL (CP980_06850, A0A5J6J7C7), pucL (CP980_16355, A0A5J6J7F1)
  urate + O2 + H2O = 5-hydroxyisourate + H2O2 [RHEA:21368]
